Lipoprotein biosynthesis (diacylglyceryl transfer) in Deinococcus geothermalis DSM 11300

Class: Protein modification. Proteins placed by automatic annotation (unreviewed entries).

Member: phosphatidylglycerol--prolipoprotein diacylglyceryl transferase (EC 2.5.1.145). Genes: lgt (Dgeo_1966, Q1IWX4)
  L-cysteinyl-[prolipoprotein] + a 1,2-diacyl-sn-glycero-3-phospho-(1'-sn-glycerol) = an S-1,2-diacyl-sn-glyceryl-L-cysteinyl-[prolipoprotein] + sn-glycerol 1-phosphate + H(+) [RHEA:56712]
